A KEGG organism pathway
Organism: Pan troglodytes (chimpanzee) (Eukaryotes > Animals > Mammals > Primates)
The steps and any description are KEGG's general ones. This genome's genes are matched to them by orthology.

## Interactions and regulation (reference wiring, genes placed by orthology)
- BRAF activates MAP2K1/MAP2K2/100611792 [MAP2K2] by phosphorylation.
- MAP2K1/MAP2K2/100611792 [MAP2K2] activates MAPK3/MAPK1 by phosphorylation.
- MAPK3/MAPK1 induces expression of CCND1 and CDK4.
- EGF group (EGF, FGF1, FGF2, FGF8, FGF13, FGF3, FGF22, FGF21, FGF12, FGF5, FGF10, FGF17, FGF16, FGF14, FGF18, FGF20, FGF9, FGF7, FGF23, FGF6, FGF19, FGF4, FGF11, PDGFB, PDGFA, PDGFD, PDGFC, IGF1, HGF) activates EGFR group (EGFR, FGFR1, PDGFRA, IGF1R, PDGFRB, MET).
- EGFR group activates HRAS/KRAS/NRAS.
- HRAS/KRAS/NRAS activates BRAF/RAF1/ARAF and PIK3CD group (PIK3CD, PIK3CA, PIK3CB, PIK3R2, PIK3R3, PIK3R1).
- PIK3CD group activates AKT3/AKT2/AKT1 via Phosphatidylinositol-3,4,5-trisphosphate.
- AKT3/AKT2/AKT1 inhibits BAD.
- BRAF/RAF1/ARAF activates MAP2K1/MAP2K2/100611792 [MAP2K2] by phosphorylation.
- PTEN/107976636 [PTEN] has lost its interaction with Phosphatidylinositol-3,4,5-trisphosphate.
- CDKN2A has lost its interaction with MDM2.
- MDM2 inhibits TP53.
- TP53 induces expression of CDKN1A.
- CDKN1A inhibits the complex of CDK4/CDK6 + CCND1.
- The complex of CDK4/CDK6 + CCND1 phosphorylates RB1.
- NRAS activates BRAF/RAF1/ARAF and PIK3CD group.
- CDKN2A has lost its interaction with the complex of CDK4/CDK6 + CCND1.
- TP53 has lost its interaction with CDKN1A, GADD45A/GADD45G/GADD45B, BAX, BAK1, DDB2 and POLK.
- E2F1/E2F2/E2F3 dissociates from RB1.

## Genes
- PIK3CD (457922): phosphatidylinositol 4,5-bisphosphate 3-kinase catalytic subunit delta isoform isoform X1 [K00922; EC 2.7.1.153]
- PIK3CA (460858): phosphatidylinositol 4,5-bisphosphate 3-kinase catalytic subunit alpha isoform [K00922; EC 2.7.1.153]
- PIK3CB (471079): phosphatidylinositol 4,5-bisphosphate 3-kinase catalytic subunit beta isoform isoform X1 [K00922; EC 2.7.1.153]
- 107976636: LOW QUALITY PROTEIN: phosphatidylinositol 3,4,5-trisphosphate 3-phosphatase and dual-specificity protein phosphatase PTEN-like [K01110; EC 3.1.3.16, 3.1.3.48, 3.1.3.67]
- PTEN (466142): phosphatidylinositol 3,4,5-trisphosphate 3-phosphatase and dual-specificity protein phosphatase PTEN isoform X1 [K01110; EC 3.1.3.16, 3.1.3.48, 3.1.3.67]
- CDK4 (452025): cyclin-dependent kinase 4 [K02089; EC 2.7.11.22]
- CDK6 (746968): cyclin-dependent kinase 6 isoform X1 [K02091; EC 2.7.11.22]
- BAD (100615623): bcl2-associated agonist of cell death [K02158]
- BAX (747093): apoptosis regulator BAX isoform X1 [K02159]
- PIK3R2 (455855): phosphatidylinositol 3-kinase regulatory subunit beta [K02649]
- PIK3R3 (456565): phosphatidylinositol 3-kinase regulatory subunit gamma isoform X2 [K02649]
- PIK3R1 (461836): phosphatidylinositol 3-kinase regulatory subunit alpha isoform X2 [K02649]
- HRAS (466302): GTPase HRas isoform X1 [K02833]
- POLK (461803): DNA polymerase kappa isoform X3 [K03511; EC 2.7.7.7]
- EGF (461435): pro-epidermal growth factor isoform X3 [K04357]
- FGF8 (101056934): fibroblast growth factor 8 isoform X1 [K04358]
- FGF1 (462158): fibroblast growth factor 1 isoform X1 [K04358, K18496]
- FGF13 (465886): fibroblast growth factor 13 [K04358]
- FGF3 (466693): fibroblast growth factor 3 [K04358]
- FGF22 (468631): fibroblast growth factor 22 isoform X2 [K04358]
- FGF21 (468948): fibroblast growth factor 21 [K04358, K22429]
- FGF12 (471041): fibroblast growth factor 12 [K04358]
- FGF5 (471190): fibroblast growth factor 5 [K04358]
- FGF10 (471553): fibroblast growth factor 10 [K04358]
- FGF17 (472708): fibroblast growth factor 17 isoform X1 [K04358]
- FGF16 (473676): fibroblast growth factor 16 [K04358]
- FGF2 (641462): fibroblast growth factor 2 [K04358, K18497]
- FGF14 (739338): fibroblast growth factor 14 [K04358]
- FGF18 (739611): fibroblast growth factor 18 [K04358]
- FGF20 (739665): fibroblast growth factor 20 [K04358]
- FGF9 (744731): fibroblast growth factor 9 [K04358]
- FGF7 (744975): fibroblast growth factor 7 [K04358]
- FGF23 (747164): fibroblast growth factor 23 [K04358, K22428]
- FGF6 (747181): fibroblast growth factor 6 [K04358]
- FGF19 (747710): fibroblast growth factor 19 [K04358, K22603]
- FGF4 (747727): fibroblast growth factor 4 [K04358]
- FGF11 (748965): fibroblast growth factor 11 [K04358]
- PDGFB (458844): platelet-derived growth factor subunit B isoform X1 [K04359, K17386]
- PDGFA (740202): platelet-derived growth factor subunit A isoform X2 [K04359]
- EGFR (463415): epidermal growth factor receptor isoform X2 [K04361; EC 2.7.10.1]
- FGFR1 (464122): fibroblast growth factor receptor 1 isoform X1 [K04362; EC 2.7.10.1]
- PDGFRA (461318): platelet-derived growth factor receptor alpha isoform X1 [K04363; EC 2.7.10.1]
- BRAF (463781): serine/threonine-protein kinase B-raf isoform X2 [K04365; EC 2.7.11.1]
- RAF1 (460182): RAF proto-oncogene serine/threonine-protein kinase isoform X2 [K04366; EC 2.7.11.1]
- MAP2K1 (450188): dual specificity mitogen-activated protein kinase kinase 1 [K04368; EC 2.7.12.2]
- 100611792: dual specificity mitogen-activated protein kinase kinase 2-like [K04369; EC 2.7.12.2]
- MAP2K2 (456390): dual specificity mitogen-activated protein kinase kinase 2 isoform X1 [K04369; EC 2.7.12.2]
- MAPK3 (454037): mitogen-activated protein kinase 3 isoform X1 [K04371; EC 2.7.11.24]
- MAPK1 (458680): mitogen-activated protein kinase 1 [K04371; EC 2.7.11.24]
- GADD45A (456929): growth arrest and DNA damage-inducible protein GADD45 alpha isoform X2 [K04402]
- GADD45G (464585): growth arrest and DNA damage-inducible protein GADD45 gamma [K04402]
- GADD45B (744311): growth arrest and DNA damage-inducible protein GADD45 beta [K04402]
- TP53 (455214): cellular tumor antigen p53 isoform X2 [K04451]
- AKT3 (100609583): RAC-gamma serine/threonine-protein kinase [K04456; EC 2.7.11.1]
- AKT2 (456035): RAC-beta serine/threonine-protein kinase isoform X4 [K04456; EC 2.7.11.1]
- AKT1 (740898): RAC-alpha serine/threonine-protein kinase isoform X1 [K04456; EC 2.7.11.1]
- CCND1 (747442): G1/S-specific cyclin-D1 [K04503]
- IGF1R (453676): insulin-like growth factor 1 receptor isoform X1 [K05087; EC 2.7.10.1]
- PDGFRB (462188): platelet-derived growth factor receptor beta isoform X1 [K05089; EC 2.7.10.1]
- MET (463671): hepatocyte growth factor receptor precursor [K05099; EC 2.7.10.1]
- PDGFD (466765): platelet-derived growth factor D isoform X2 [K05450]
- PDGFC (736477): platelet-derived growth factor C [K05450]
- IGF1 (741055): insulin-like growth factor I isoform X6 [K05459]
- HGF (463503): hepatocyte growth factor isoform X3 [K05460]
- CDH1 (468009): cadherin-1 isoform X1 [K05689]
- RB1 (452715): retinoblastoma-associated protein isoform X2 [K06618]
- E2F3 (471865): transcription factor E2F3 isoform X1 [K06620]
- CDKN2A (465021): cyclin-dependent kinase inhibitor 2A [K06621]
- CDKN1A (104001067): cyclin-dependent kinase inhibitor 1 isoform X2 [K06625]
- MDM2 (742141): E3 ubiquitin-protein ligase Mdm2 isoform X1 [K06643; EC 2.3.2.27]
- KRAS (473387): GTPase KRas isoform X1 [K07827]
- NRAS (742713): GTPase NRas [K07828]
- ARAF (100614256): serine/threonine-protein kinase A-Raf isoform X1 [K08845; EC 2.7.11.1]
- E2F2 (469153): transcription factor E2F2 isoform X2 [K09389]
- MITF (460500): microphthalmia-associated transcription factor isoform X6 [K09455]
- DDB2 (451165): DNA damage-binding protein 2 isoform X2 [K10140]
- BAK1 (462616): bcl-2 homologous antagonist/killer [K14021]
- E2F1 (107969994): transcription factor E2F1 [K17454]

Name of this pathway: Melanoma - Pan troglodytes (chimpanzee)
KEGG pathway ptr05218
Class: Human Diseases > Cancer: specific types

Melanoma is a form of skin cancer that has a poor prognosis and which is on the rise in Western populations. Melanoma arises from the malignant transformation of pigment-producing cells, melanocytes. The only known environmental risk factor is exposure to ultraviolet (UV) light and in people with fair skin the risk is greatly increased. Melanoma pathogenesis is also driven by genetic factors. Oncogenic NRAS mutations activate both effector pathways Raf-MEK-ERK and PI3K-Akt. The Raf-MEK-ERK pathway may also be activated via mutations in the BRAF gene. The PI3K-Akt pathway may be activated through loss or mutation of the inhibitory tumor suppressor gene PTEN. These mutations arise early during melanoma pathogenesis and are preserved throughout tumor progression. Melanoma development has been shown to be strongly associated with inactivation of the p16INK4a/cyclin dependent kinases 4 and 6/retinoblastoma protein (p16INK4a/CDK4,6/pRb) and p14ARF/human double minute 2/p53 (p14ARF/HMD2/p53) tumor suppressor pathways. MITF and TP53 are implicated in further melanoma progression.
